Organism: Carica papaya
Source: MapMan bin assignment (PLAZA 5.0)

Somatic topoisomerase VI complex (2):
Cpa.g.sc84.111, Cpa.g.sc45.25

MapMan bin: Cell cycle organisation > DNA replication > endoreduplication
Identifier: 13.2.6
Parent bin: Cell cycle organisation > DNA replication
Child terms with annotated genes: Cell cycle organisation > DNA replication > endoreduplication > somatic DNA topoisomerase VI complex (2)
